Organism: Oryza brachyantha
Source: MapMan bin assignment (PLAZA 5.0)

Genes assigned to this bin (1):
- LOC102700318 (mediator of RNA polymerase II transcription subunit 8)

MapMan bin: RNA biosynthesis > RNA polymerase II-dependent transcription > transcription co-activation > MEDIATOR complex > head module > component MED8
Identifier: 15.3.4.4.1.2
Parent bin: RNA biosynthesis > RNA polymerase II-dependent transcription > transcription co-activation > MEDIATOR complex > head module
